A KEGG organism pathway
Organism: Dipodomys ordii (Ord's kangaroo rat) (Eukaryotes > Animals > Mammals > Rodents)
Genes are placed on KEGG's reference pathway by orthology. The organism may not use every step.

Reaction sequence 1:
1) N-Acylsphingosine => Galactosylceramide. UDP-alpha-D-galactose + N-Acylsphingosine <=> UDP + Galactosylceramide (R01500, EC 2.4.1.47). Catalysed by ceramide galactosyltransferase: Ugt8 (105991238).
2) Galactosylceramide => Sulfatide. 3'-Phosphoadenylyl sulfate + Galactosylceramide <=> Adenosine 3',5'-bisphosphate + Sulfatide (R04017, EC 2.8.2.11). Catalysed by galactosylceramide sulfotransferase: Gal3st1 (105984135).
3) New starting compound: 1-Alkyl-2-acylglycerol => Galactosyl-1-alkyl-2-acylglycerol. 1-Alkyl-2-acylglycerol + UDP-alpha-D-galactose <=> Galactosyl-1-alkyl-2-acylglycerol + UDP (R10804, EC 2.4.1.47). Catalysed by ceramide galactosyltransferase: Ugt8.
4) Galactosyl-1-alkyl-2-acylglycerol => Seminolipid. 3'-Phosphoadenylyl sulfate + Galactosyl-1-alkyl-2-acylglycerol <=> Adenosine 3',5'-bisphosphate + Seminolipid (R10805, EC 2.8.2.11). Catalysed by galactosylceramide sulfotransferase: Gal3st1.

Further reactions:
* 1-(1-Alkenyl)-sn-glycero-3-phosphocholine => sn-Glycero-3-phosphocholine. 1-(1-Alkenyl)-sn-glycero-3-phosphocholine + H2O <=> Aldehyde + sn-Glycero-3-phosphocholine (R02745, EC 3.3.2.2). Catalysed by alkenylglycerophosphocholine hydrolase: Tmem86a (105988127), Tmem86b (105999526).
* sn-Glycero-3-phosphoethanolamine => 1-(1-Alkenyl)-sn-glycero-3-phosphoethanolamine. 1-(1-Alkenyl)-sn-glycero-3-phosphoethanolamine + H2O <=> Aldehyde + sn-Glycero-3-phosphoethanolamine (R03415, EC 3.3.2.2). Catalysed by alkenylglycerophosphocholine hydrolase: Tmem86a, Tmem86b.
* 1-(1-Alkenyl)-sn-glycero-3-phosphoethanolamine => O-1-Alk-1-enyl-2-acyl-sn-glycero-3-phosphoethanolamine. Acyl-CoA + 1-(1-Alkenyl)-sn-glycero-3-phosphoethanolamine <=> CoA + O-1-Alk-1-enyl-2-acyl-sn-glycero-3-phosphoethanolamine (R04413, EC 2.3.1.121). Catalysed by lysophospholipid acyltransferase: Lpcat4 (105984205).
* O-1-Alk-1-enyl-2-acyl-sn-glycero-3-phosphoethanolamine => 1-(1-Alkenyl)-sn-glycero-3-phosphoethanolamine. O-1-Alk-1-enyl-2-acyl-sn-glycero-3-phosphoethanolamine + H2O <=> 1-(1-Alkenyl)-sn-glycero-3-phosphoethanolamine + Carboxylate (R07379, EC 3.1.1.4). Catalysed by secretory phospholipase A2: Pla2g10 (105981858), Pla2g3 (105984155), Pla2g1b (105984260), Pla2g12a (105991210), Pla2g12b (105992634), Pla2g2c (105996800), Pla2g2f (105998016), Pla2g2e (105998924), Pla2g2a (106000432), Pla2g2d (106000443), Pla2g5 (106000450); phospholipase B1, membrane-associated: Plb1 (105983582); cytosolic phospholipase A2: Pla2g4e (105980999), Pla2g4d (105981078), 105981182, Pla2g4a (105989682), Pla2g4c (106000934); calcium-independent phospholipase A2: Pla2g6 (105991995); HRAS-like suppressor 3: 105989113.
* 1-(1-Alkenyl)-sn-glycero-3-phosphoethanolamine => 1-(1-Alkenyl)-sn-glycerol. 1-(1-Alkenyl)-sn-glycero-3-phosphoethanolamine + H2O <=> 1-(1-Alkenyl)-sn-glycerol + Ethanolamine phosphate (R07380, EC 3.1.4.-). Catalysed by ectonucleotide pyrophosphatase/phosphodiesterase family member 6: Enpp6 (105992423).
* 1-(1-Alkenyl)-sn-glycero-3-phosphoethanolamine => 1-(1-Alkenyl)-sn-glycero-3-phosphate. 1-(1-Alkenyl)-sn-glycero-3-phosphoethanolamine + H2O <=> 1-(1-Alkenyl)-sn-glycero-3-phosphate + Ethanolamine (R07388, EC 3.1.4.39). Catalysed by ectonucleotide pyrophosphatase/phosphodiesterase family member 2: Enpp2 (105997716); lysophospholipase D: Gdpd3 (105982003), Gdpd1 (105983246).
* O-1-Alk-1-enyl-2-acyl-sn-glycero-3-phosphoethanolamine <=> 1-Alkenyl-2-acylglycerol. O-1-Alk-1-enyl-2-acyl-sn-glycero-3-phosphoethanolamine + CMP <=> 1-Alkenyl-2-acylglycerol + CDP-ethanolamine (R07384, EC 2.7.8.1). Catalysed by ethanolaminephosphotransferase: Selenoi (105983634); choline/ethanolamine phosphotransferase: Cept1 (105991945).
* O-1-Alk-1-enyl-2-acyl-sn-glycero-3-phosphoethanolamine => 2-Acyl-1-(1-alkenyl)-sn-glycero-3-phosphate. O-1-Alk-1-enyl-2-acyl-sn-glycero-3-phosphoethanolamine + H2O <=> 2-Acyl-1-(1-alkenyl)-sn-glycero-3-phosphate + Ethanolamine (R07385, EC 3.1.4.4). Catalysed by phospholipase D1/2: Pld2 (105983544), Pld1 (105985564); phospholipase D3/4: Pld4 (105985587), Pld3 (105998100).
* 1-Alkyl-2-acetyl-sn-glycerol => 2-Acetyl-1-alkyl-sn-glycero-3-phosphocholine. CDP-choline + 1-Alkyl-2-acetyl-sn-glycerol <=> CMP + 2-Acetyl-1-alkyl-sn-glycero-3-phosphocholine (R04321, EC 2.7.8.2). Catalysed by diacylglycerol cholinephosphotransferase: Chpt1 (105987689); choline/ethanolamine phosphotransferase: Cept1.
* 2-Acetyl-1-alkyl-sn-glycero-3-phosphocholine => 1-Organyl-2-lyso-sn-glycero-3-phosphocholine. 2-Acetyl-1-alkyl-sn-glycero-3-phosphocholine + H2O <=> 1-Organyl-2-lyso-sn-glycero-3-phosphocholine + Acetate (R04452, EC 3.1.1.47). Catalysed by platelet-activating factor acetylhydrolase: Pla2g7 (105987834), Pafah2 (106000101); platelet-activating factor acetylhydrolase IB subunit alpha: Pafah1b1 (105985804); platelet-activating factor acetylhydrolase IB subunit beta/gamma: Pafah1b2 (105980818), Pafah1b3 (105998085).
* 1-Organyl-2-lyso-sn-glycero-3-phosphocholine => 2-Acetyl-1-alkyl-sn-glycero-3-phosphocholine. Acetyl-CoA + 1-Organyl-2-lyso-sn-glycero-3-phosphocholine <=> CoA + 2-Acetyl-1-alkyl-sn-glycero-3-phosphocholine (R03437, EC 2.3.1.67). Catalysed by lysophosphatidylcholine acyltransferase / lyso-PAF acetyltransferase: Lpcat1 (105983845), 105987075, 105994425; lysophospholipid acyltransferase: Lpcat4.
* 1-Organyl-2-lyso-sn-glycero-3-phosphocholine => 1-Radyl-2-acyl-sn-glycero-3-phosphocholine. Acyl-CoA + 1-Organyl-2-lyso-sn-glycero-3-phosphocholine <=> CoA + 1-Radyl-2-acyl-sn-glycero-3-phosphocholine (R03438, EC 2.3.1.23). Catalysed by lysophosphatidylcholine acyltransferase / lyso-PAF acetyltransferase: Lpcat1, 105987075, 105994425.
* 1-Radyl-2-acyl-sn-glycero-3-phosphocholine => 1-Organyl-2-lyso-sn-glycero-3-phosphocholine. 1-Radyl-2-acyl-sn-glycero-3-phosphocholine + H2O <=> 1-Organyl-2-lyso-sn-glycero-3-phosphocholine + Carboxylate (R07387, EC 3.1.1.4). Catalysed by secretory phospholipase A2: Pla2g10, Pla2g3, Pla2g1b, Pla2g12a, Pla2g12b, Pla2g2c, Pla2g2f, Pla2g2e, Pla2g2a, Pla2g2d, Pla2g5; phospholipase B1, membrane-associated: Plb1; cytosolic phospholipase A2: Pla2g4e, Pla2g4d, 105981182, Pla2g4a, Pla2g4c; calcium-independent phospholipase A2: Pla2g6; HRAS-like suppressor 3: 105989113.
* 2-Acyl-1-alkyl-sn-glycero-3-phosphate => 1-Alkyl-2-acylglycerol. 2-Acyl-1-alkyl-sn-glycero-3-phosphate + H2O <=> 1-Alkyl-2-acylglycerol + Orthophosphate (R04162, EC 3.1.3.4). Catalysed by phospholipid phosphatase: Plpp1 (105987356), Plpp3 (105989998), Plpp2 (105990482).
* 1-Alkyl-2-acylglycerol => 1-Alkyl-2-acylglycerophosphoethanolamine. CDP-ethanolamine + 1-Alkyl-2-acylglycerol <=> CMP + 1-Alkyl-2-acylglycerophosphoethanolamine (R06364, EC 2.7.8.1). Catalysed by ethanolaminephosphotransferase: Selenoi; choline/ethanolamine phosphotransferase: Cept1.
* 1-Alkyl-2-acylglycerophosphoethanolamine => O-1-Alk-1-enyl-2-acyl-sn-glycero-3-phosphoethanolamine. 1-Alkyl-2-acylglycerophosphoethanolamine + 2 Ferrocytochrome b5 + Oxygen + 2 H+ <=> O-1-Alk-1-enyl-2-acyl-sn-glycero-3-phosphoethanolamine + 2 Ferricytochrome b5 + 2 H2O (R04571, EC 1.14.19.77). Catalysed by plasmanylethanolamine desaturase: 105991639.
* 1-Alkyl-2-acylglycerol => 1-Radyl-2-acyl-sn-glycero-3-phosphocholine. 1-Alkyl-2-acylglycerol + CDP-choline <=> 1-Radyl-2-acyl-sn-glycero-3-phosphocholine + CMP (R07389, EC 2.7.8.2). Catalysed by diacylglycerol cholinephosphotransferase: Chpt1; choline/ethanolamine phosphotransferase: Cept1.
* Acylglycerone phosphate => O-Alkylglycerone phosphate. Acylglycerone phosphate + Long-chain alcohol <=> O-Alkylglycerone phosphate + Long-chain acid anion (R04311, EC 2.5.1.26). Catalysed by alkyldihydroxyacetonephosphate synthase: Agps (105994111).

This pathway is Ether lipid metabolism - Dipodomys ordii (Ord's kangaroo rat).
KEGG pathway dord00565
Class: Metabolism > Lipid metabolism

Modules complete in this genome:
* Sulfoglycolipids biosynthesis, ceramide/1-alkyl-2-acylglycerol => sulfatide/seminolipid (M00067)
